Ubiquinone biosynthesis in Paenacidovorax caeni

Class: Cofactor biosynthesis. Proteins placed by automatic annotation (unreviewed entries).

Member: 4-hydroxybenzoate polyprenyltransferase (EC 2.5.1.39). Genes: ubiA (SAMN04489707_100980, A0A1I7H9S6)
  all-trans-octaprenyl diphosphate + 4-hydroxybenzoate = 4-hydroxy-3-(all-trans-octaprenyl)benzoate + diphosphate [RHEA:27782]
Member: 2-methoxy-6-polyprenyl-1,4-benzoquinol methylase (EC 2.1.1.201); demethylmenaquinone methyltransferase (EC 2.1.1.163). Genes: ubiE (SAMN04489707_1003119, A0A1I7FXI4)
  a 2-methoxy-6-(all-trans-polyprenyl)benzene-1,4-diol + S-adenosyl-L-methionine = a 5-methoxy-2-methyl-3-(all-trans-polyprenyl)benzene-1,4-diol + S-adenosyl-L-homocysteine + H(+) [RHEA:28286]
  a 2-demethylmenaquinol + S-adenosyl-L-methionine = a menaquinol + S-adenosyl-L-homocysteine + H(+) [RHEA:42640]
Member: 3-demethylubiquinol 3-O-methyltransferase (EC 2.1.1.64); 2-polyprenyl-6-hydroxyphenol methylase (EC 2.1.1.222). Genes: ubiG (SAMN04489707_103340, A0A1I7JY71)
  a 3-demethylubiquinol + S-adenosyl-L-methionine = a ubiquinol + S-adenosyl-L-homocysteine + H(+) [RHEA:44380]
  a 3-(all-trans-polyprenyl)benzene-1,2-diol + S-adenosyl-L-methionine = a 2-methoxy-6-(all-trans-polyprenyl)phenol + S-adenosyl-L-homocysteine + H(+) [RHEA:31411]
Other members. Genes: SAMN04489707_1002176 (A0A1I7FMN9), ubiB (SAMN04489707_1003122, A0A1I7FXQ7), ubiU (SAMN04489707_102644, A0A1I7JHS6), ubiV (SAMN04489707_102645, A0A1I7JHT1), ubiT (SAMN04489707_102646, A0A1I7JHT2)
